A KEGG organism pathway
Organism: Pandoraea pulmonicola (Prokaryotes > Bacteria > Betaproteobacteria > Pandoraea)
The steps and any description are KEGG's general ones. This genome's genes are matched to them by orthology.

Genes
  RO07_00430: hypothetical protein [K01779; EC 5.1.1.13]

This pathway is Nonribosomal peptide structures - Pandoraea pulmonicola.
KEGG pathway ppul01054
Class: Metabolism > Metabolism of terpenoids and polyketides
